MapMan bin: Cellular respiration > oxidative phosphorylation > NADH dehydrogenase complex > non-core modules > component P1
Species: Brachypodium distachyon
Database: MapMan bin assignment (PLAZA 5.0)
Identifier: 2.4.1.4.8
Parent bin: Cellular respiration > oxidative phosphorylation > NADH dehydrogenase complex > non-core modules

Genes assigned to this bin (1):
- LOC100820864 (uncharacterized LOC100820864)
